Path2Models BMID000000142730: Glutathione metabolism
Organism: Synergistetes bacterium SGP1
8 reactions and 4 genes.
The model assigns no subsystems; reactions are grouped by the KEGG pathway of their KEGG reaction, so a group may be only a fragment of its pathway. Arrows are two-way because the pipeline did not curate directions.

reaction | equation | compartment | EC | gene rule | PMID
MNXR4895_i: S-adenosylmethioninamine:spermidine 3-aminopropyltransferase | H(+) + 5'-S-methyl-5'-thioadenosine + spermine(4+) <=> spermidine(3+) + S-adenosylmethioninaminium | intracellular | 2.5.1.16, 2.5.1.22 | SY1_23510 | -
MNXR4892_i: S-adenosylmethioninamine:putrescine 3-aminopropyltransferase | H(+) + spermidine(3+) + 5'-S-methyl-5'-thioadenosine <=> putrescine + S-adenosylmethioninaminium | intracellular | 2.5.1.16 | SY1_23510 | -
MNXR60752_i: S-adenosylmethioninamine:cadaverine 3-aminopropyltransferase | H(+) + 5'-S-methyl-5'-thioadenosine + aminopropylcadaverine <=> S-adenosylmethioninaminium + cadaverine | intracellular | 2.5.1.16 | SY1_23510 | -
MNXR48635_i: (5-Glutamyl)-peptide:amino-acid 5-glutamyltransferase | H2O + R-S-Glutathione <=> H(+) + R-S-Cysteinylglycine + L-glutamate | intracellular | 2.3.2.2 | SY1_05150 | -
MNXR15854_i: R04951 | H2O + R-S-Cysteinylglycine <=> S-alkyl-L-cysteine + glycine | intracellular | 3.4.11.1, 3.4.11.2, 3.4.11.23, 3.4.13.- | SY1_02690 or SY1_03670 | -
MNXR718_i: L-cysteinylglycine dipeptidase | H2O + L-cysteinylglycine <=> glycine + L-cysteine zwitterion | intracellular | 3.4.11.1, 3.4.11.2, 3.4.11.23, 3.4.13.-, 3.4.13.18, 3.4.13.3 | SY1_02690 or SY1_03670 | -
MNXR31648_i: glutathione gamma-glutamylaminopeptidase | H2O + glutathione <=> L-cysteinylglycine + L-glutamate | intracellular | 2.3.2.2, 3.4.11.4, 3.4.19.13 | SY1_05150 | -
MNXR54737_i: glutathione:L-amino-acid 5-glutamyltransferase | H(+) + an L-amino acid + glutathione <=> 5-L-glutamyl amino acid + L-cysteinylglycine | intracellular | 2.3.2.2 | SY1_05150 | -